DUMP biosynthesis in Serinicoccus chungangensis

Class: Pyrimidine metabolism. Proteins placed by automatic annotation (unreviewed entries).

Sub-pathway: dUMP from dCTP
Step 1 of 1: dCTP deaminase (dUMP-forming) (EC 3.5.4.30). Genes: dcd (AVL62_11035, A0A0W8IER0)
  dCTP + 2 H2O = dUMP + NH4(+) + diphosphate [RHEA:19205]

Sub-pathway: dUMP from dCTP (dUTP route)
Step 2 of 2: dUTP diphosphatase (EC 3.6.1.23). Genes: dut (AVL62_00520, A0A0W8I681)
  dUTP + H2O = dUMP + diphosphate + H(+) [RHEA:10248]
